# Secondary metabolism > phenolics > p-coumaroyl-CoA biosynthesis > p-coumarate:CoA ligase (4CL)

Organism: Calamus simplicifolius
Source: MapMan bin assignment (PLAZA 5.0)

Genes assigned to this bin (5):
CALSI_Maker00014168, CALSI_Maker00031614, CALSI_Maker00035665, CALSI_Maker00034733, CALSI_Maker00035645

Identifier: 9.2.1.3
Parent bin: Secondary metabolism > phenolics > p-coumaroyl-CoA biosynthesis
